A KEGG organism pathway
Organism: Fragaria vesca (woodland strawberry) (Eukaryotes > Plants > Eudicots > Rose family)
Projected from a reference pathway through KEGG orthologs, so not all of it need apply to this organism.

Genes:
101297135: putative chromatin-remodeling complex ATPase chain [K11654; EC 5.6.2.-]
101308930: DNA polymerase epsilon subunit 3 [K02326; EC 2.7.7.7]
101315005: WD-40 repeat-containing protein MSI3-like [K10752]
101298641: WD-40 repeat-containing protein MSI4 [K10752]
101302829: WD-40 repeat-containing protein MSI4-like [K10752]
101314506: WD-40 repeat-containing protein MSI1 [K10752]
101294140: CHD3-type chromatin-remodeling factor PICKLE [K11643; EC 5.6.2.-]
101311924: histone deacetylase 19 [K06067; EC 3.5.1.98]
101314516: histone deacetylase 6-like [K06067; EC 3.5.1.98]
101309835: histone deacetylase 6 [K06067; EC 3.5.1.98]
101296668: histone deacetylase 9 [K06067; EC 3.5.1.98]
101291753: ATP-dependent helicase BRM [K11647; EC 5.6.2.-]
101310505: chromatin structure-remodeling complex protein BSH [K11648]
101291009: SWI/SNF complex subunit SWI3C [K11649]
101295608: SWI/SNF complex subunit SWI3B [K11649]
101298706: SWI/SNF complex subunit SWI3D [K11649]
101295996: SWI/SNF complex subunit SWI3A [K11649]
101309245: SWI/SNF complex component SNF12 homolog [K11650]
101291646: SWI/SNF complex component SNF12 homolog [K11650]
101295403: actin-related protein 4-like [K11340]
101293804: actin-related protein 4-like [K11340]
105350632: transcription initiation factor TFIID subunit 1-like [K22184]
101293329: bromodomain-containing protein DDB_G0270170-like [K22184]
101311740: uncharacterized LOC101311740 [K22184]
101300581: bromodomain-containing protein 9-like [K22184]
101293891: uncharacterized LOC101293891 [K22184]
101293831: histone acetyltransferase GCN5-like [K22184]
101305678: DNA helicase INO80 [K11665; EC 5.6.2.-]
101310516: chromatin-remodeling complex subunit ies6 [K11667]
101312707: uncharacterized LOC101312707 [K11671]
101314651: ubiquitin carboxyl-terminal hydrolase isozyme L5 [K05610; EC 3.4.19.12]
101311342: ruvB-like protein 1 [K04499; EC 5.6.2.4]
101309228: ruvB-like protein 1 [K04499; EC 5.6.2.4]
101310741: ruvB-like 2 [K11338; EC 5.6.2.3]
101304418: actin-related protein 5 [K11672]
101307003: actin-related protein 9 [K11673]
101306604: protein PHOTOPERIOD-INDEPENDENT EARLY FLOWERING 1 [K11661; EC 5.6.2.-]
101309673: SWR1-complex protein 4 [K11324]
101306774: transcription initiation factor TFIID subunit 14b-like [K11341]
101307342: SWR1 complex subunit 2 [K11664]
101311431: histone H2A variant 1 [K11251]
101305127: histone H2AX-like [K11251]
101306000: histone H2AX [K11251]
101292676: probable histone H2A.2 [K11251]
101313243: probable histone H2A variant 3 [K11251]
101297708: histone H2A-like [K11251]
101297024: probable histone H2A.3 [K11251]
101308981: probable histone H2AXb [K11251]
101312360: histone H2A.1 [K11251]
101303822: histone H2A [K11251]
101312664: actin-related protein 6 [K11662]
101306896: SWR1 complex subunit 6 [K11663]
101301041: transformation/transcription domain-associated protein [K08874]
101306268: mortality factor 4-like protein 1 [K11339]
101295099: nuA4 complex subunit EAF3 homolog [K11339]
101302378: enhancer of polycomb homolog 2-like [K11322]
101309782: chromatin modification-related protein eaf6 [K11344]

This pathway is ATP-dependent chromatin remodeling - Fragaria vesca (woodland strawberry).
KEGG pathway fve03082
Class: Genetic Information Processing > Chromosome
